Peptidoglycan recycling in Shewanella oneidensis MR-1

Class: Cell wall biogenesis. Proteins placed by automatic annotation (unreviewed entries).

Member: UDP-N-acetylmuramate L-alanyl-gamma-D-glutamyl-meso-2,6-diaminoheptanedioate ligase (EC 6.3.2.45). Genes: mpl (SO_3805, Q8EAT7)
  UDP-N-acetyl-alpha-D-muramate + L-alanyl-gamma-D-glutamyl-meso-2,6-diaminopimelate + ATP = UDP-N-acetyl-alpha-D-muramoyl-L-alanyl-gamma-D-glutamyl-meso-2,6-diaminopimelate + ADP + phosphate + H(+) [RHEA:29563]
